Oxidoreductases: acting on the CH-NH2 group of donors (EC 1.4) in the metabolic network rhea_HAEIN of Haemophilus influenzae (strain ATCC 51907 / DSM 11121 / KW20 / Rd)

- glutamate dehydrogenase (NADP(+)): NADP(+) + L-glutamate + H2O <=> 2-oxoglutarate + NADPH + H(+) + NH4(+) [generic compartment 1]. Genes: HI_0189. EC 1.4.1.4
- pyridoxal 5'-phosphate synthase: pyridoxal 5'-phosphate + H2O2 <=> pyridoxine 5'-phosphate + O2 [generic compartment 1]. Genes: HI_0863. EC 1.4.3.5
- pyridoxal 5'-phosphate synthase: pyridoxal 5'-phosphate + NH4(+) + H2O2 <=> pyridoxamine 5'-phosphate + O2 + H2O [generic compartment 1]. Genes: HI_0863. EC 1.4.3.5
